One subsystem of EMBL GEMs Streptomyces avermitilis MA 4680 NBRC 14893, a genome-scale metabolic model of Streptomyces avermitilis MA 4680 NBRC 14893: 8 reactions and 9 genes.
The model file names no subsystems; reactions are grouped by the subsystem or pathway that their identifiers have in BiGG, VMH, KEGG or MetaCyc, so a group may be only a fragment of its pathway.

reaction | equation | compartment | EC | gene rule | PMID
Allantoinase | Allantoin + H2O → Allantoate + H+ | cytosol | 3.5.2.5 | WP_010983436.1 or WP_010985230.1 | -
GLYCL 2 | CO2 + 5,10-Methylenetetrahydrofolate + NADH + Ammonium → Glycine + NAD+ + 5,6,7,8-Tetrahydrofolate | cytosol | 2.1.2.10 | WP_010984205.1 | -
Carboxylic acid dissociation | CO2 + H2O ⇌ Carbonic acid | cytosol | - | WP_010986024.1 or WP_010987059.1 | -
Nitrate reductase (Menaquinol-8) (periplasm) | Menaquinol 8 [cytosol] + Nitrate [periplasm] → Menaquinone 8 [cytosol] + H2O [periplasm] + Nitrite [periplasm] | several | 1.7.99.4 | - | -
Nitric oxide dioxygenase | NADH + 2 Nitric oxide + 2 O2 → H+ + NAD+ + 2 Nitrate | cytosol | 1.14.12.17 | WP_010982737.1 or WP_010985703.1 or WP_010987355.1 | -
Ferredoxin-nitrate reductase | 2 H+ + Nitrate + 2 Reduced ferredoxin → H2O + Nitrite + 2 Oxidized ferredoxin | cytosol | 1.7.7.2 | WP_010983768.1 | -
Nitric oxide dioxygenase | NADPH + 2 Nitric oxide + 2 O2 → H+ + NADP+ + 2 Nitrate | cytosol | 1.14.12.17 | WP_010982737.1 or WP_010985703.1 or WP_010987355.1 | -
Ureidoglycolate hydrolase | 2 H+ + H2O + (-)-Ureidoglycolate → CO2 + Glyoxylate + 2 Ammonium | cytosol | 3.5.3.19 | - | -

Subsystem: Nitrogen metabolism